Organism: Bordetella genomosp. 2. Proteins placed by automatic annotation (unreviewed entries).

Member: long-chain-acyl-CoA dehydrogenase (EC 1.3.8.8); medium-chain acyl-CoA dehydrogenase (EC 1.3.8.7). Genes: CAL24_07395 (A0A261W133)
  a long-chain 2,3-saturated fatty acyl-CoA + oxidized [electron-transfer flavoprotein] + H(+) = a long-chain (2E)-enoyl-CoA + reduced [electron-transfer flavoprotein] [RHEA:17721]
  a medium-chain 2,3-saturated fatty acyl-CoA + oxidized [electron-transfer flavoprotein] + H(+) = a medium-chain (2E)-enoyl-CoA + reduced [electron-transfer flavoprotein] [RHEA:14477]
Member: 3-hydroxyacyl-CoA dehydrogenase (EC 1.1.1.35). Genes: CAL24_07385 (A0A261W080), CAL24_09085 (A0A261W144), CAL24_05755 (A0A261W179), CAL24_07375 (A0A261W2C5)
  a (3S)-3-hydroxyacyl-CoA + NAD(+) = a 3-oxoacyl-CoA + NADH + H(+) [RHEA:22432]

Pathway: fatty acid beta-oxidation (lipid metabolism) in Bordetella genomosp. 2.
